EMBL GEMs Streptacidiphilus rugosus AM 16: Reactions with no subsystem
Organism: Streptacidiphilus rugosus AM 16
20 reactions and 15 genes.

- Arsenate + Reduced thioredoxin → Arsenite + H2O + Oxidized thioredoxin in the cytosol. Arsenate reductase (thioredoxin) (EC 1.20.4.4), encoded by WP_037606058.1.
- L-Cysteine + H+ + NADPH → L-Alanine + Hydrogen sulfide + NADP+ in the cytosol. Cysteine lyase (nadph), encoded by WP_037601931.1.
- 0.000215957 10-Formyltetrahydrofolate + 0.497466 L-Alanine + 0.000215957 S-Adenosyl-L-methionine + 0.286451 L-Arginine + 0.233442 L-Asparagine + 0.233442 L-Aspartate + 52.4155 ATP + 0.00504062 Calcium + 0.00504062 Chloride + 0.000557809 CoA + 9.68419e-05 Co2+ + 0.129292 CTP + 0.000686609 Cu2+ + 0.0886878 L-Cysteine + 0.0253397 DATP + 0.0261638 DCTP + 0.0261638 DGTP + 0.0253397 DTTP + 0.000215957 FAD + 0.00650293 Fe2+ + 0.00756142 Fe3+ + 0.254849 L-Glutamine + 0.254849 L-Glutamate + 0.59329 Glycine + 0.208303 GTP + 47.0666 H2O + 0.0917461 L-Histidine + 0.281354 L-Isoleucine + 0.189029 Potassium + 0.436303 L-Leucine + 0.332324 L-Lysine + 0.148832 L-Methionine + 0.00840103 Magnesium + 0.000215957 5,10-Methylenetetrahydrofolate + 0.000669178 Mn2+ + 9.68419e-05 Menaquinol 8 + 0.00177318 NAD+ + 0.000432883 NADP+ + 0.179414 L-Phenylalanine + 0.214074 L-Proline + 0.000215957 Pyridoxal 5'-phosphate + 0.000215957 Riboflavin + 0.208977 L-Serine + 0.004201 Sulfate + 0.000215957 5,6,7,8-Tetrahydrofolate + 0.000215957 Thiamine diphosphate + 0.245675 L-Threonine + 0.0550478 L-Tryptophan + 0.133541 L-Tyrosine + 0.0968419 Undecaprenyl-diphospho-N-acetylmuramoyl-(N-acetylglucosamine)-L-ala-D-glu-meso-2,6-diaminopimeloyl-D-ala-D-ala + 0.139553 UTP + 0.409798 L-Valine + 0.000330231 Zinc → 52.2462 ADP + 52.2462 H+ + 52.242 Phosphate + 0.749462 Diphosphate in the cytosol. Biomass reaction, no gene assigned.
- (S)-3-Hydroxydodecanoyl-CoA ⇌ H2O + Trans Dodec 2 enoyl CoA in the cytosol. 3 hydroxyacyl CoA dehydratase  3 hydroxydodecanoyl CoA, encoded by WP_037607689.1.
- Acetoacetyl-CoA + H+ + NADH ⇌ NAD+ + S 3 Hydroxybutyryl CoA in the cytosol. 3 hydroxyacyl CoA dehydrogenase  acetoacetyl CoA, encoded by WP_037607257.1.
- S 3 Hydroxybutyryl CoA ⇌ Crotonoyl-CoA + H2O in the cytosol. 3 hydroxyacyl CoA dehydratase  3 hydroxybutanoyl CoA, encoded by WP_037607689.1.
- (S)-2-Acetolactate + H+ + NADPH → (R)-2,3-Dihydroxy-3-methylbutanoate + NADP+ in the cytosol. Acetohydroxy acid isomeroreductase (EC 1.1.1.86), encoded by WP_037607657.1.
- 3-Oxohexanoyl-CoA + CoA → Acetyl-CoA + Butanoyl-CoA in the cytosol. 3-ketoacyl-CoA thiolase (EC 2.3.1.9), encoded by WP_037601299.1 or WP_037606700.1 or WP_037608096.1 or WP_084714610.1.
- Acetoacetyl-CoA + Acetyl-CoA + H2O → CoA + H+ + Hydroxymethylglutaryl CoA in the cytosol. Hydroxymethylglutaryl CoA synthase (ir) (EC 2.3.3.10), no gene assigned.
- 3-Oxooctanoyl-CoA + CoA → Acetyl-CoA + Hexanoyl-CoA (n-C6:0CoA) in the cytosol. 3-ketoacyl-CoA thiolase (EC 2.3.1.9), encoded by WP_037601299.1 or WP_037606700.1 or WP_037608096.1 or WP_084714610.1.
- 3-Oxodecanoyl-CoA + CoA → Acetyl-CoA + Octanoyl-CoA (n-C8:0CoA) in the cytosol. 3-ketoacyl-CoA thiolase (EC 2.3.1.9), encoded by WP_037601299.1 or WP_037606700.1 or WP_037608096.1 or WP_084714610.1.
- 3-Oxododecanoyl-CoA + CoA → Acetyl-CoA + Decanoyl-CoA (n-C10:0CoA) in the cytosol. 3-ketoacyl-CoA thiolase (EC 2.3.1.9), encoded by WP_037601299.1 or WP_037606700.1 or WP_037608096.1 or WP_084714610.1.
- 3-Oxotetradecanoyl-CoA + CoA → Acetyl-CoA + Dodecanoyl-CoA (n-C12:0CoA) in the cytosol. 3-ketoacyl-CoA thiolase (EC 2.3.1.9), encoded by WP_037601299.1 or WP_037606700.1 or WP_037608096.1 or WP_084714610.1.
- 3-Oxohexadecanoyl-CoA + CoA → Acetyl-CoA + Tetradecanoyl-CoA (n-C14:0CoA) in the cytosol. 3-ketoacyl-CoA thiolase (EC 2.3.1.9), encoded by WP_037601299.1 or WP_037606700.1 or WP_037608096.1 or WP_084714610.1.
- Nicotinate D-ribonucleotide + Diphosphate ⇌ H+ + Nicotinate + 5-Phospho-alpha-D-ribose 1-diphosphate in the cytosol. Nicotinate phosphoribosyltransferase, encoded by WP_051943635.1.
- H+ + NADH + O2 → Hydrogen peroxide + NAD+ in the cytosol. NADH oxidase (EC 1.6.3.3), encoded by WP_037600859.1 and WP_037606456.1.
- H2O + 2-Oxopent-4-enoate → 4-Hydroxy-2-oxopentanoate in the cytosol. OP4ENH3 (EC 4.2.1.80), no gene assigned.
- D-Glucosamine 6-phosphate → D-Glucosamine 1-phosphate in the cytosol. Phosphoglucosamine mutase (EC 5.4.2.10), no gene assigned.
- 3-Phospho-D-glycerate ⇌ D-Glycerate 2-phosphate in the cytosol. Phosphoglycerate mutase (EC 5.4.2.12), encoded by WP_037605165.1 or WP_037607482.1.
- D-Glucose 6-phosphate + H2O → D-Glucose + Phosphate in the cytosol. PPGKr (EC 3.1.3.9), encoded by WP_037610919.1.

Genes: WP_037606058.1, WP_037601931.1, WP_037607689.1, WP_037607257.1, WP_037607657.1, WP_037601299.1, WP_037606700.1, WP_037608096.1, WP_084714610.1, WP_051943635.1, WP_037600859.1, WP_037606456.1, WP_037605165.1, WP_037607482.1, WP_037610919.1